# Sphingolipid metabolism - Sphingobacterium daejeonense
KEGG pathway sdj00600
Organism: Sphingobacterium daejeonense (Prokaryotes > Bacteria > Bacteroidota > Sphingobacterium)
Genes are placed on KEGG's reference pathway by orthology. The organism may not use every step.
Class: Metabolism > Lipid metabolism

Reactions:
- Digalactosylceramide => Galactosylceramide. Digalactosylceramide + H2O <=> Galactosylceramide + D-Galactose (R04019, EC 3.2.1.22). Catalysed by alpha-galactosidase: NCTC13534_04828.
- Glucosylceramide => N-Acylsphingosine. Glucosylceramide + H2O <=> D-Glucose + N-Acylsphingosine (R01498, EC 3.2.1.45). Catalysed by glucosylceramidase: xynC (NCTC13534_00557), NCTC13534_03513.
- Lactosylceramide => Glucosylceramide. Lactosylceramide + H2O <=> Glucosylceramide + D-Galactose (R03355, EC 3.2.1.23). Catalysed by beta-galactosidase: lacZ_1 (NCTC13534_00618).
- Gangliotriaosylceramide-II3 sulfate => Lactosylceramide sulfate. Gangliotriaosylceramide-II3 sulfate + H2O <=> Lactosylceramide sulfate + N-Acetyl-D-galactosamine (R12963, EC 3.2.1.52). Catalysed by hexosaminidase: exo_I (NCTC13534_04845), chb (NCTC13534_05019).
- Globoside => alpha-D-Galactosyl-(1->4)-beta-D-galactosyl-(1->4)-beta-D-glucosyl-(1<->1)-ceramide. alpha-D-Galactosyl-(1->4)-beta-D-galactosyl-(1->4)-beta-D-glucosyl-(1<->1)-ceramide + N-Acetyl-D-galactosamine <=> Globoside + H2O (R04184, EC 3.2.1.52). Catalysed by hexosaminidase: exo_I, chb.
- alpha-D-Galactosyl-(1->4)-beta-D-galactosyl-(1->4)-beta-D-glucosyl-(1<->1)-ceramide => Lactosylceramide. alpha-D-Galactosyl-(1->4)-beta-D-galactosyl-(1->4)-beta-D-glucosyl-(1<->1)-ceramide + H2O <=> D-Galactose + Lactosylceramide (R03618, EC 3.2.1.22). Catalysed by alpha-galactosidase: NCTC13534_04828.
- N-Acetyl-D-galactosaminyl-(N-acetylneuraminyl)-D-galactosyl-D-glucosylceramide => GM3. N-Acetyl-D-galactosaminyl-(N-acetylneuraminyl)-D-galactosyl-D-glucosylceramide + H2O <=> GM3 + N-Acetyl-D-galactosamine (R04586, EC 3.2.1.52). Catalysed by hexosaminidase: exo_I, chb.
- GA2 => Lactosylceramide. GA2 + H2O <=> Lactosylceramide + N-Acetyl-D-galactosamine (R03492, EC 3.2.1.52). Catalysed by hexosaminidase: exo_I, chb.
- D-Glucosylsphingosine => Sphingosine. D-Glucosylsphingosine + H2O <=> D-Glucose + Sphingosine (R13178, EC 3.2.1.45). Catalysed by glucosylceramidase: xynC, NCTC13534_03513.
